Amino acid metabolism > biosynthesis > shikimate family > tryptophan > anthranilate synthase heterodimer > subunit alpha
Oryza alta, MapMan bin assignment (PLAZA 5.0)

Identifier: 4.1.5.3.1.1
Parent bin: Amino acid metabolism > biosynthesis > shikimate family > tryptophan > anthranilate synthase heterodimer

Genes assigned to this bin (4):
GWHGAZTO001661, GWHGAZTO023235, GWHGAZTO027415, GWHGAZTO077294
